Thymidylate biosynthesis in Pseudothermotoga lettingae TMO

Genome GCF_000017865.1 (Thermotogota); 3 of 7 orthologous groups present.

- NrdD, Anaerobic ribonucleoside-triphosphate reductase (COG1328; EC 1.1.98.6): TLET_RS02210 (WP_012002480.1, 589 aa)
  a ribonucleoside 5'-triphosphate + formate + H(+) = a 2'-deoxyribonucleoside 5'-triphosphate + CO2 + H2O
- ThyX, Thymidylate synthase, FAD-dependent (COG1351; EC 2.1.1.148): TLET_RS08410 (WP_012003667.1, 221 aa)
  dUMP + (6R)-5,10-methylene-5,6,7,8-tetrahydrofolate + NADPH + H(+) = dTMP + (6S)-5,6,7,8-tetrahydrofolate + NADP(+)
- Tmk, Thymidylate kinase (COG0125; EC 2.7.4.9): TLET_RS02370 (WP_012002512.1, 202 aa)
  dTMP + ATP = dTDP + ADP
Not found in this genome: Dcd (COG0717), Dut (COG0756), Dut2 (COG4508), ThyA (COG0207)
